Organism: Pterocles gutturalis. Proteins placed by automatic annotation (unreviewed entries).

Sub-pathway: pyridoxal 5'-phosphate from pyridoxal
Step 1 of 1: pyridoxal kinase (EC 2.7.1.35). Genes: N339_02868 (A0A093E220)
  pyridoxal + ATP = pyridoxal 5'-phosphate + ADP + H(+) [RHEA:10224]
  pyridoxamine + ATP = pyridoxamine 5'-phosphate + ADP + H(+) [RHEA:25104]
  pyridoxine + ATP = pyridoxine 5'-phosphate + ADP + H(+) [RHEA:25108]

Pathway: pyridoxal 5'-phosphate salvage (cofactor metabolism) in Pterocles gutturalis.
